# Prupe.1G551600 targets (part 2 of 3)

Organism: Prunus persica
Source: PlantRegMap
Method: promoter scan with the factor's binding motif, no further support

Genes with the motif in their promoter, continued:
Prupe.3G026600, Prupe.2G217000, Prupe.7G215100, Prupe.7G196500, Prupe.4G264100, Prupe.5G053300, Prupe.5G060400, Prupe.7G168000, Prupe.2G134000, Prupe.1G351800, Prupe.7G175300, Prupe.5G060200, Prupe.4G182300, Prupe.3G279700, Prupe.1G417800, Prupe.7G128600, Prupe.6G010400, Prupe.1G554800, Prupe.2G296400, Prupe.6G243500, Prupe.1G400200, Prupe.1G491900, Prupe.1G040700, Prupe.1G261200, Prupe.4G071200,
Prupe.7G238200, Prupe.1G165600, Prupe.1G350700, Prupe.1G075600, Prupe.4G097800, Prupe.3G042300, Prupe.1G184100, Prupe.1G239300, Prupe.3G222500, Prupe.4G087300, Prupe.3G291200, Prupe.8G149000, Prupe.3G060400, Prupe.6G224900, Prupe.1G432700, Prupe.1G288900, Prupe.1G294300, Prupe.1G579700, Prupe.2G134100, Prupe.1G457900, Prupe.8G025900, Prupe.4G132800, Prupe.4G226200, Prupe.5G002800, Prupe.2G075700,
Prupe.5G193500, Prupe.4G225800, Prupe.6G333200, Prupe.7G168700, Prupe.4G006300, Prupe.7G084400, Prupe.1G481700, Prupe.6G012800, Prupe.1G381000, Prupe.2G111500, Prupe.4G137500, Prupe.7G109200, Prupe.1G123100, Prupe.5G003100, Prupe.1G136800, Prupe.1G534000, Prupe.1G289300, Prupe.1G182300, Prupe.1G356100, Prupe.2G131100, Prupe.4G175700, Prupe.1G039300, Prupe.6G149300, Prupe.8G005500, Prupe.1G139500,
Prupe.7G198300, Prupe.3G117300, Prupe.6G143400, Prupe.1G354600, Prupe.6G280400, Prupe.1G024900, Prupe.7G016700, Prupe.8G070300, Prupe.2G284900, Prupe.8G237300, Prupe.3G218300, Prupe.4G200700, Prupe.2G058600, Prupe.1G204000, Prupe.6G255300, Prupe.1G007600, Prupe.5G113900, Prupe.1G260500, Prupe.3G146300, Prupe.8G170900, Prupe.1G442400, Prupe.1G125100, Prupe.8G025500, Prupe.1G485300, Prupe.7G044800,
Prupe.3G033000, Prupe.8G067800, Prupe.1G391500, Prupe.6G152400, Prupe.2G211100, Prupe.3G277500, Prupe.5G006200, Prupe.1G278600, Prupe.1G086600, Prupe.1G503000, Prupe.1G494300, Prupe.5G223800, Prupe.3G249700, Prupe.3G277700, Prupe.5G053600, Prupe.6G181800, Prupe.1G249900, Prupe.5G075000, Prupe.2G134600, Prupe.1G449700, Prupe.8G147300, Prupe.8G229200, Prupe.8G030900, Prupe.3G216600, Prupe.7G090800,
Prupe.3G268100, Prupe.4G113500, Prupe.5G134300, Prupe.4G233600, Prupe.3G222300, Prupe.6G116900, Prupe.2G024600, Prupe.3G287200, Prupe.4G282000, Prupe.8G192200, Prupe.2G008900, Prupe.7G187100, Prupe.8G068000, Prupe.4G260300, Prupe.1G531400, Prupe.6G036900, Prupe.1G374200, Prupe.5G127600, Prupe.5G021800, Prupe.1G115000, Prupe.7G266700, Prupe.7G057000, Prupe.2G069000, Prupe.1G364800, Prupe.8G057200,
Prupe.7G150100, Prupe.8G239800, Prupe.1G278800, Prupe.8G085700, Prupe.5G075700, Prupe.4G244300, Prupe.2G125200, Prupe.7G068000, Prupe.8G190200, Prupe.8G260100, Prupe.7G154200, Prupe.7G108500, Prupe.6G298900, Prupe.5G012900, Prupe.7G247100, Prupe.7G179500, Prupe.7G137600, Prupe.6G078800, Prupe.4G262700, Prupe.8G125000, Prupe.8G108200, Prupe.4G152600, Prupe.8G117700, Prupe.2G320400, Prupe.6G228200,
Prupe.1G578900, Prupe.4G205300, Prupe.2G293300, Prupe.2G177100, Prupe.1G046800, Prupe.3G230900, Prupe.3G085700, Prupe.8G233800, Prupe.8G131500, Prupe.1G424400, Prupe.8G040700, Prupe.7G138200, Prupe.7G209500, Prupe.4G206100, Prupe.5G191500, Prupe.8G014600, Prupe.1G312500, Prupe.1G230500, Prupe.8G001200, Prupe.1G464500, Prupe.1G273300, Prupe.3G156900, Prupe.2G306800, Prupe.6G160200, Prupe.4G121100,
Prupe.3G009900, Prupe.2G073000, Prupe.8G197600, Prupe.6G020700, Prupe.1G190000, Prupe.2G238700, Prupe.6G198200, Prupe.8G221200, Prupe.7G168800, Prupe.2G088100, Prupe.1G195300, Prupe.2G092100, Prupe.2G247900, Prupe.1G366200, Prupe.1G354500, Prupe.6G144200, Prupe.2G005700, Prupe.7G267600, Prupe.6G171600, Prupe.5G176200, Prupe.8G256700, Prupe.8G235200, Prupe.2G324800, Prupe.3G142700, Prupe.2G028300,
Prupe.4G162600, Prupe.2G293200, Prupe.6G283500, Prupe.7G259200, Prupe.4G278000, Prupe.7G264600, Prupe.7G199700, Prupe.2G141200, Prupe.7G140100, Prupe.1G032100, Prupe.2G278900, Prupe.6G059700, Prupe.7G067100, Prupe.1G579500, Prupe.5G029000, Prupe.8G069900, Prupe.5G195800, Prupe.3G295600, Prupe.1G273900, Prupe.1G433900, Prupe.4G253000, Prupe.2G089500, Prupe.1G577400, Prupe.1G196000, Prupe.4G027800,
Prupe.1G214600, Prupe.2G056500, Prupe.3G227400, Prupe.6G302300, Prupe.6G049800, Prupe.7G064900, Prupe.8G007100, Prupe.2G311900, Prupe.3G224900, Prupe.3G109600, Prupe.2G327800, Prupe.2G312200, Prupe.6G106400, Prupe.8G166200, Prupe.8G069700, Prupe.3G225400, Prupe.2G106600, Prupe.3G020900, Prupe.3G006700, Prupe.7G104500, Prupe.2G161500, Prupe.1G578400, Prupe.8G134100, Prupe.2G237700, Prupe.2G117000,
Prupe.8G057900, Prupe.1G230300, Prupe.4G027000, Prupe.1G533400, Prupe.5G005500, Prupe.3G068600, Prupe.6G264800, Prupe.1G580400, Prupe.1G390700, Prupe.8G118300, Prupe.6G209500, Prupe.2G151100, Prupe.6G104800, Prupe.6G148500, Prupe.1G471800, Prupe.8G205700, Prupe.6G292000, Prupe.5G045200, Prupe.7G048300, Prupe.5G098100, Prupe.2G225200, Prupe.8G162700, Prupe.2G005300, Prupe.2G283600, Prupe.3G126300,
Prupe.2G035800, Prupe.4G200200, Prupe.1G525800, Prupe.1G207100, Prupe.1G292300, Prupe.5G189600, Prupe.7G083100, Prupe.7G257100, Prupe.1G169200, Prupe.1G232900, Prupe.6G253800, Prupe.7G128400, Prupe.2G291600, Prupe.3G001300, Prupe.5G094600, Prupe.3G099500, Prupe.8G102500, Prupe.3G210600, Prupe.1G186300, Prupe.1G093900, Prupe.5G037700, Prupe.2G223000, Prupe.5G232800, Prupe.7G259400, Prupe.6G144000,
Prupe.6G122500, Prupe.7G250200, Prupe.3G107300, Prupe.1G322400, Prupe.5G236800, Prupe.1G566300, Prupe.4G246600, Prupe.4G183200, Prupe.3G284800, Prupe.6G280300, Prupe.1G155900, Prupe.3G182500, Prupe.1G243100, Prupe.7G164500, Prupe.1G338600, Prupe.2G021300, Prupe.8G143500, Prupe.1G227800, Prupe.4G117200, Prupe.8G018300, Prupe.4G063400, Prupe.4G185100, Prupe.4G085400, Prupe.1G345900, Prupe.6G301600,
Prupe.7G001600, Prupe.8G206600, Prupe.8G043700, Prupe.2G208600, Prupe.2G243800, Prupe.1G036500, Prupe.2G136400, Prupe.6G240200, Prupe.1G018700, Prupe.6G079700, Prupe.6G049700, Prupe.7G010400, Prupe.5G221000, Prupe.5G064300, Prupe.1G145800, Prupe.8G175100, Prupe.4G162900, Prupe.7G203900, Prupe.3G156000, Prupe.6G286700, Prupe.6G365800, Prupe.2G070400, Prupe.1G447000, Prupe.6G276400, Prupe.1G069400,
Prupe.1G433500, Prupe.7G267000, Prupe.1G164200, Prupe.2G286800, Prupe.1G366600, Prupe.3G077500, Prupe.2G283500, Prupe.1G028500, Prupe.1G465500, Prupe.6G311100, Prupe.3G188100, Prupe.5G145400, Prupe.3G126500, Prupe.3G241600, Prupe.1G330300, Prupe.3G277300, Prupe.2G018400, Prupe.6G210900, Prupe.5G054600, Prupe.1G314400, Prupe.8G169500, Prupe.1G221200, Prupe.6G169300, Prupe.2G122800, Prupe.6G160700,
Prupe.4G122100, Prupe.1G267600, Prupe.7G062600, Prupe.8G259700, Prupe.3G144700, Prupe.2G074600, Prupe.8G031400, Prupe.2G094500, Prupe.4G050800, Prupe.1G335600, Prupe.2G005500, Prupe.4G133000, Prupe.1G235700, Prupe.7G191200, Prupe.2G277700, Prupe.2G295700, Prupe.1G581700, Prupe.6G331500, Prupe.5G043500, Prupe.1G502000, Prupe.1G547900, Prupe.4G220300, Prupe.1G051700, Prupe.1G005500, Prupe.3G149200,
Prupe.1G228600, Prupe.7G110200, Prupe.1G299000, Prupe.3G070400, Prupe.4G024000, Prupe.1G289400, Prupe.3G136700, Prupe.1G423000, Prupe.2G235400, Prupe.3G119700, Prupe.2G316200, Prupe.2G117400, Prupe.8G213000, Prupe.3G060600, Prupe.4G060000, Prupe.1G088400, Prupe.4G008900, Prupe.8G185000, Prupe.3G113000, Prupe.8G009300, Prupe.6G173100, Prupe.7G036900, Prupe.4G189400, Prupe.3G108800, Prupe.8G238900,
Prupe.1G040900, Prupe.2G301900, Prupe.1G445800, Prupe.4G127400, Prupe.4G185300, Prupe.1G530700, Prupe.1G219400, Prupe.7G133700, Prupe.2G055600, Prupe.7G222300, Prupe.5G047000, Prupe.1G526900, Prupe.5G017200, Prupe.5G165000, Prupe.1G080300, Prupe.7G190600, Prupe.1G335000, Prupe.1G159100, Prupe.3G154900, Prupe.1G112500, Prupe.5G005300, Prupe.7G166600, Prupe.1G288000, Prupe.5G244000, Prupe.3G129900,
Prupe.6G359600, Prupe.6G363200, Prupe.5G240200, Prupe.3G222000, Prupe.7G222400, Prupe.1G546000, Prupe.7G074700, Prupe.3G049500, Prupe.1G237900, Prupe.1G336500, Prupe.4G064900, Prupe.5G119000, Prupe.8G152900, Prupe.1G049100, Prupe.1G386700, Prupe.6G278900, Prupe.6G056900, Prupe.2G014900, Prupe.4G103100, Prupe.7G034100, Prupe.3G100300, Prupe.5G121700, Prupe.2G111600, Prupe.8G046400, Prupe.1G307900,
Prupe.4G127200, Prupe.2G211600, Prupe.6G208100, Prupe.5G038600, Prupe.3G178000, Prupe.1G569300, Prupe.7G241800, Prupe.4G047800, Prupe.4G078900, Prupe.1G366300, Prupe.2G255400, Prupe.3G016300, Prupe.3G273900, Prupe.1G271200, Prupe.6G013100, Prupe.1G218600, Prupe.2G207600, Prupe.5G161500, Prupe.1G228900, Prupe.3G134300, Prupe.3G221000, Prupe.4G213300, Prupe.8G230300, Prupe.1G201200, Prupe.5G097700,
Prupe.7G034500, Prupe.1G158400, Prupe.2G109100, Prupe.3G092900, Prupe.2G105800, Prupe.3G068500, Prupe.1G054100, Prupe.6G211000, Prupe.5G200000, Prupe.1G192500, Prupe.2G323200, Prupe.2G104100, Prupe.6G170200, Prupe.6G060900, Prupe.4G245000, Prupe.2G214400, Prupe.5G199600, Prupe.1G122700, Prupe.6G060800, Prupe.8G044100, Prupe.1G397800, Prupe.5G236600, Prupe.5G062100, Prupe.6G023000, Prupe.2G303000,
Prupe.8G211600, Prupe.1G555200, Prupe.1G541700, Prupe.1G535400, Prupe.4G060100, Prupe.2G097700, Prupe.4G204200, Prupe.4G014000, Prupe.4G286600, Prupe.6G165500, Prupe.1G500000, Prupe.3G085400, Prupe.2G321000, Prupe.3G165900, Prupe.5G048000, Prupe.3G197900, Prupe.6G078300, Prupe.6G120700, Prupe.5G132600, Prupe.1G518500, Prupe.2G038300, Prupe.6G126400, Prupe.1G100800, Prupe.4G145100, Prupe.6G245700,
Prupe.6G061500, Prupe.6G036100, Prupe.8G224400, Prupe.1G351200, Prupe.6G091500, Prupe.3G127100, Prupe.6G161700, Prupe.7G245100, Prupe.1G572600, Prupe.7G222000, Prupe.7G117500, Prupe.6G127000, Prupe.6G292100, Prupe.4G068800, Prupe.2G219900, Prupe.2G223600, Prupe.4G088200, Prupe.8G179500, Prupe.6G332800, Prupe.3G166700, Prupe.3G096200, Prupe.2G180200, Prupe.1G582000, Prupe.2G057600, Prupe.5G040500,
Prupe.1G541800, Prupe.7G144700, Prupe.3G252200, Prupe.3G291100, Prupe.5G101600, Prupe.4G218800, Prupe.1G325000, Prupe.6G332700, Prupe.5G234100, Prupe.6G081600, Prupe.3G236900, Prupe.3G051300, Prupe.2G144400, Prupe.5G055500, Prupe.3G168000, Prupe.1G145300, Prupe.8G059700, Prupe.7G124700, Prupe.6G150300, Prupe.2G255900, Prupe.5G063000, Prupe.8G241900, Prupe.2G147700, Prupe.4G042000, Prupe.6G143100,
Prupe.7G204200, Prupe.1G555500, Prupe.7G112600, Prupe.7G023700, Prupe.2G101200, Prupe.3G298900, Prupe.2G080600, Prupe.8G046500, Prupe.1G273600, Prupe.6G216900, Prupe.1G272600, Prupe.5G167900, Prupe.8G206200, Prupe.3G090200, Prupe.1G089800, Prupe.3G310100, Prupe.7G025800, Prupe.8G038900, Prupe.7G055800, Prupe.1G575100, Prupe.1G221600, Prupe.1G039000, Prupe.1G573000, Prupe.4G269500, Prupe.8G125800,
Prupe.4G248900, Prupe.1G212700, Prupe.7G250500, Prupe.1G466500, Prupe.6G275300, Prupe.6G258600, Prupe.3G025300, Prupe.I003000, Prupe.8G114300, Prupe.3G207400, Prupe.3G022000, Prupe.4G001700, Prupe.7G201100, Prupe.8G046900, Prupe.5G130700, Prupe.6G049900, Prupe.2G173800, Prupe.2G282900, Prupe.1G587200, Prupe.1G504900, Prupe.8G204900, Prupe.2G278300, Prupe.7G044900, Prupe.1G280600, Prupe.6G233100,
Prupe.2G024100, Prupe.6G289900, Prupe.1G570200, Prupe.5G083000, Prupe.2G038000, Prupe.1G513200, Prupe.6G094100, Prupe.3G053000, Prupe.7G146300, Prupe.8G259100, Prupe.4G138600, Prupe.2G101800, Prupe.8G144000, Prupe.8G068200, Prupe.4G206400, Prupe.5G131700, Prupe.8G106600, Prupe.1G052000, Prupe.7G259700, Prupe.4G265500, Prupe.1G210000, Prupe.6G257600, Prupe.1G561100, Prupe.6G270700, Prupe.8G169800,
Prupe.6G117200, Prupe.2G222800, Prupe.1G117400, Prupe.2G318300, Prupe.1G446300, Prupe.8G105300, Prupe.1G141200, Prupe.6G364200, Prupe.2G131800, Prupe.1G257300, Prupe.1G481000, Prupe.6G273800, Prupe.6G090200, Prupe.1G324900, Prupe.6G351900, Prupe.7G228100, Prupe.7G115400, Prupe.1G304500, Prupe.3G297700, Prupe.7G150300, Prupe.7G163100, Prupe.6G110200, Prupe.3G077700, Prupe.1G069300, Prupe.7G025300,
Prupe.6G365200, Prupe.5G143400, Prupe.7G119500, Prupe.1G559600, Prupe.1G265100, Prupe.5G193900, Prupe.8G204300, Prupe.7G111600, Prupe.1G463800, Prupe.7G169900, Prupe.1G559700, Prupe.6G365300, Prupe.6G358600, Prupe.7G073700, Prupe.5G035000, Prupe.7G211200, Prupe.8G106200, Prupe.7G058000, Prupe.1G582300, Prupe.4G024600, Prupe.3G245800, Prupe.5G223300, Prupe.2G294800, Prupe.8G228400, Prupe.8G195800,
Prupe.5G105200, Prupe.8G037300, Prupe.5G049000, Prupe.4G139600, Prupe.2G202100, Prupe.3G138400, Prupe.6G244800, Prupe.6G185400, Prupe.5G104900, Prupe.3G106600, Prupe.6G182300, Prupe.6G037700, Prupe.4G064200, Prupe.1G102700, Prupe.1G197400, Prupe.1G255000, Prupe.8G027800, Prupe.5G207000, Prupe.8G192600, Prupe.4G087900, Prupe.6G081800, Prupe.1G052100, Prupe.3G004400, Prupe.4G041700, Prupe.7G140900,
Prupe.6G224500, Prupe.3G235400, Prupe.2G066000, Prupe.2G158700, Prupe.7G229800, Prupe.7G131400, Prupe.1G154800, Prupe.5G124700, Prupe.5G163900, Prupe.8G005400, Prupe.1G379600, Prupe.4G274200, Prupe.5G000900, Prupe.2G066200, Prupe.1G267000, Prupe.3G009400, Prupe.2G206200, Prupe.2G315500, Prupe.2G272500, Prupe.7G175900, Prupe.4G245700, Prupe.8G035100, Prupe.1G031900, Prupe.7G024200, Prupe.1G534700,
Prupe.6G195100, Prupe.1G315500, Prupe.6G001900, Prupe.5G118700, Prupe.2G097400, Prupe.1G017700, Prupe.6G160600, Prupe.8G219600, Prupe.1G390900, Prupe.4G027400, Prupe.1G090400, Prupe.1G085400, Prupe.8G103400, Prupe.7G035900, Prupe.1G463200, Prupe.1G376000, Prupe.8G206000, Prupe.2G015600, Prupe.1G118200, Prupe.1G199200, Prupe.2G002300, Prupe.1G551300, Prupe.1G222000, Prupe.7G084300, Prupe.1G080600,
Prupe.1G512500, Prupe.1G438600, Prupe.3G124100, Prupe.7G263700, Prupe.7G178700, Prupe.1G161000, Prupe.8G106000, Prupe.7G205200, Prupe.6G047400, Prupe.4G063500, Prupe.4G240500, Prupe.1G366100, Prupe.6G105700, Prupe.5G133900, Prupe.7G107700, Prupe.5G240400, Prupe.1G068800, Prupe.1G576300, Prupe.6G253100, Prupe.1G352800, Prupe.6G161600, Prupe.2G059800, Prupe.7G077100, Prupe.6G210400, Prupe.6G131500,
Prupe.6G140800, Prupe.1G493100, Prupe.5G124500, Prupe.6G253700, Prupe.7G109800, Prupe.7G271500, Prupe.3G003200, Prupe.6G283400, Prupe.6G176900, Prupe.3G242100, Prupe.3G099400, Prupe.2G057100, Prupe.7G183600, Prupe.1G348100, Prupe.4G141600, Prupe.2G077600, Prupe.1G305700, Prupe.2G281300, Prupe.8G183300, Prupe.6G353200, Prupe.2G326800, Prupe.4G116600, Prupe.3G280600, Prupe.7G229700, Prupe.5G236000,
Prupe.4G132600, Prupe.1G520800, Prupe.3G141300, Prupe.7G101500, Prupe.8G239000, Prupe.7G172800, Prupe.1G540900, Prupe.7G065300, Prupe.5G231000, Prupe.1G587100, Prupe.3G172900, Prupe.2G059700, Prupe.3G094200, Prupe.8G198300, Prupe.1G278500, Prupe.6G224200, Prupe.1G318800, Prupe.4G263200, Prupe.6G044000, Prupe.2G014400, Prupe.6G182000, Prupe.2G215000, Prupe.1G242400, Prupe.4G139400, Prupe.1G241500,
Prupe.8G214700, Prupe.3G080700, Prupe.2G211800, Prupe.1G108400, Prupe.5G218200, Prupe.1G570100, Prupe.1G296700, Prupe.3G287300, Prupe.5G229300, Prupe.2G265800, Prupe.3G173500, Prupe.4G231400, Prupe.5G240000, Prupe.7G047000, Prupe.6G329500, Prupe.1G154900, Prupe.8G028300, Prupe.1G476800, Prupe.1G340800, Prupe.2G138200, Prupe.8G241300, Prupe.3G308300, Prupe.2G030000, Prupe.7G034800, Prupe.1G349900,
Prupe.7G090100, Prupe.1G100300, Prupe.6G232500, Prupe.3G103200, Prupe.3G284300, Prupe.2G133600, Prupe.1G215100, Prupe.8G067000, Prupe.3G302800, Prupe.1G099400, Prupe.7G133100, Prupe.6G303000, Prupe.2G305400, Prupe.8G129500, Prupe.6G252700, Prupe.3G023800, Prupe.4G285900, Prupe.5G005200, Prupe.1G121600, Prupe.6G363300, Prupe.3G144200, Prupe.8G122300, Prupe.1G026400, Prupe.7G116600, Prupe.8G220800,
Prupe.5G097200, Prupe.6G069700, Prupe.3G178900, Prupe.1G379500, Prupe.8G271400, Prupe.3G249300, Prupe.4G282700, Prupe.7G231500, Prupe.2G100900, Prupe.3G251700, Prupe.5G068100, Prupe.7G062500, Prupe.4G131700, Prupe.2G033100, Prupe.6G322700, Prupe.6G151300, Prupe.3G149500, Prupe.2G275700, Prupe.6G045900, Prupe.4G030500, Prupe.6G229300, Prupe.6G094600, Prupe.7G082100, Prupe.1G406300, Prupe.3G021200,
Prupe.6G331300, Prupe.6G239300, Prupe.4G170700, Prupe.7G108800, Prupe.5G088400, Prupe.6G073200, Prupe.6G205200, Prupe.4G248300, Prupe.3G146500, Prupe.1G134300, Prupe.3G315600, Prupe.6G056400, Prupe.7G195900, Prupe.8G228600, Prupe.2G224600, Prupe.5G221200, Prupe.8G007900, Prupe.8G093600, Prupe.1G085500, Prupe.1G011600, Prupe.1G165100, Prupe.2G328000, Prupe.2G231200, Prupe.7G005900, Prupe.1G563900,
Prupe.6G092900, Prupe.7G005100, Prupe.1G394000, Prupe.7G269800, Prupe.7G018100, Prupe.6G350100, Prupe.5G189000, Prupe.2G292100, Prupe.6G087000, Prupe.1G195700, Prupe.7G111400, Prupe.7G159600, Prupe.1G307100, Prupe.2G303100, Prupe.1G071800, Prupe.8G025800, Prupe.7G042800, Prupe.3G274300, Prupe.3G303400, Prupe.1G210100, Prupe.5G061400, Prupe.2G164400, Prupe.5G072100, Prupe.1G102400, Prupe.3G278100,
Prupe.3G143800, Prupe.2G028000, Prupe.3G222200, Prupe.5G011600, Prupe.2G051300, Prupe.1G147300, Prupe.6G165400, Prupe.6G277500, Prupe.5G225100, Prupe.2G107400, Prupe.6G083200, Prupe.1G544000, Prupe.2G100400, Prupe.1G347700, Prupe.7G027500, Prupe.2G046600, Prupe.8G151200, Prupe.I002900, Prupe.1G002900, Prupe.1G193100, Prupe.7G170900, Prupe.3G314700, Prupe.4G180100, Prupe.1G068900, Prupe.6G266400,
Prupe.8G196900, Prupe.4G201400, Prupe.2G057700, Prupe.1G550700, Prupe.7G244700, Prupe.7G072100, Prupe.8G037400, Prupe.2G075800, Prupe.1G020400, Prupe.8G247700, Prupe.3G236000, Prupe.5G023200, Prupe.3G304600, Prupe.1G581600, Prupe.6G361100, Prupe.5G057800, Prupe.3G077100, Prupe.1G420500, Prupe.7G271000, Prupe.6G220800, Prupe.6G119900, Prupe.1G101400, Prupe.7G072000, Prupe.8G110800, Prupe.6G192500,
Prupe.2G212900, Prupe.1G006800, Prupe.4G010000, Prupe.2G317600, Prupe.4G076100, Prupe.2G286400, Prupe.8G212400, Prupe.2G021200, Prupe.4G060400, Prupe.4G286800, Prupe.8G082700, Prupe.6G318700, Prupe.1G184800, Prupe.4G049500, Prupe.1G536000, Prupe.3G095400, Prupe.1G413400, Prupe.7G139900, Prupe.1G567400, Prupe.2G059400, Prupe.7G160500, Prupe.2G269300, Prupe.6G269600, Prupe.7G202500, Prupe.1G167400,
Prupe.7G172900, Prupe.3G228800, Prupe.3G258300, Prupe.4G193800, Prupe.4G215500, Prupe.1G269000, Prupe.4G180400, Prupe.2G084900, Prupe.6G298100, Prupe.2G192000, Prupe.6G131400, Prupe.5G144500, Prupe.5G118600, Prupe.6G014300, Prupe.1G033500, Prupe.1G344600, Prupe.3G210400, Prupe.1G280100, Prupe.1G394300, Prupe.2G289600, Prupe.4G016500, Prupe.2G078000, Prupe.1G094800, Prupe.1G349800, Prupe.8G116200,
Prupe.5G067300, Prupe.6G210700, Prupe.7G151300, Prupe.5G245500, Prupe.1G341300, Prupe.6G203800, Prupe.1G565500, Prupe.3G314800, Prupe.7G218900, Prupe.2G118700, Prupe.2G088600, Prupe.4G208100, Prupe.8G159400, Prupe.8G138100, Prupe.5G218100, Prupe.2G116400, Prupe.5G182800, Prupe.4G101300, Prupe.1G276500, Prupe.7G105700, Prupe.3G183900, Prupe.2G280900, Prupe.4G115700, Prupe.2G224000, Prupe.8G131900,
Prupe.6G346600, Prupe.1G126300, Prupe.6G270500, Prupe.2G040200, Prupe.5G181200, Prupe.3G229100, Prupe.5G032600, Prupe.3G305500, Prupe.6G359000, Prupe.5G214100, Prupe.4G097000, Prupe.8G050800, Prupe.5G172500, Prupe.5G081400, Prupe.1G207800, Prupe.5G048800, Prupe.1G389200, Prupe.8G236700, Prupe.1G467500, Prupe.4G105300, Prupe.6G333100, Prupe.3G104300, Prupe.1G181100, Prupe.4G145600, Prupe.8G223600,
Prupe.4G075400, Prupe.1G480200, Prupe.3G245300, Prupe.2G234300, Prupe.7G056900, Prupe.1G185200, Prupe.7G150200, Prupe.4G188700, Prupe.1G019600, Prupe.2G314500, Prupe.3G287700, Prupe.3G017200, Prupe.7G215500, Prupe.2G285200, Prupe.8G014800, Prupe.6G338400, Prupe.4G247600, Prupe.1G031100, Prupe.7G058400, Prupe.1G309900, Prupe.3G215200, Prupe.6G187400, Prupe.2G160600, Prupe.1G152800, Prupe.1G028600,
Prupe.7G096800, Prupe.3G254800, Prupe.8G058100, Prupe.8G002500, Prupe.6G270800, Prupe.3G087600, Prupe.6G235100, Prupe.5G234900, Prupe.2G054100, Prupe.7G127900, Prupe.3G078400, Prupe.4G140600, Prupe.1G098900, Prupe.5G057400, Prupe.1G232500, Prupe.1G533800, Prupe.8G056600, Prupe.1G230400, Prupe.6G176700, Prupe.2G329800, Prupe.5G008700, Prupe.8G252700, Prupe.2G236600, Prupe.2G189800, Prupe.3G278400,
Prupe.1G298700, Prupe.6G358300, Prupe.1G322600, Prupe.3G014500, Prupe.1G016100, Prupe.8G202200, Prupe.7G164300, Prupe.7G103400, Prupe.7G001300, Prupe.2G177700, Prupe.4G156100, Prupe.7G005500, Prupe.1G578000, Prupe.2G136300, Prupe.2G176400, Prupe.1G387900, Prupe.7G266000, Prupe.1G470200, Prupe.1G156300, Prupe.4G200000, Prupe.1G164800, Prupe.5G037200, Prupe.4G034500, Prupe.5G177200, Prupe.1G499400,
Prupe.3G102300, Prupe.1G183100, Prupe.1G528100, Prupe.1G274300, Prupe.1G292200, Prupe.1G378400, Prupe.1G540400, Prupe.6G250100, Prupe.7G111700, Prupe.1G298100, Prupe.1G169400, Prupe.1G188200, Prupe.5G082900, Prupe.7G248500, Prupe.3G011100, Prupe.2G043000, Prupe.3G256400, Prupe.3G226600, Prupe.4G187900, Prupe.3G054700, Prupe.1G283900, Prupe.1G315400, Prupe.5G244800, Prupe.2G250700, Prupe.1G457600,
Prupe.4G241600, Prupe.5G111300, Prupe.6G062700, Prupe.2G115300, Prupe.1G161800, Prupe.5G076700, Prupe.1G193500, Prupe.8G061300, Prupe.6G140900, Prupe.7G191000, Prupe.8G203100, Prupe.5G216500, Prupe.7G119400, Prupe.6G092000, Prupe.4G080100, Prupe.3G277400, Prupe.2G026100, Prupe.4G110200, Prupe.8G017600, Prupe.1G470300, Prupe.6G035200, Prupe.1G106700, Prupe.1G191800, Prupe.7G027300, Prupe.1G139300,
Prupe.1G167200, Prupe.1G359200, Prupe.6G153600, Prupe.8G234300, Prupe.5G206600, Prupe.1G136200, Prupe.7G005300, Prupe.5G213700, Prupe.3G032200, Prupe.3G023100, Prupe.7G040600, Prupe.1G329700, Prupe.8G090300, Prupe.1G266200, Prupe.7G103500, Prupe.6G274200, Prupe.8G037200, Prupe.2G200600, Prupe.1G174200, Prupe.1G264200, Prupe.5G173700, Prupe.5G181800, Prupe.6G050100, Prupe.1G104300, Prupe.6G086700,
Prupe.5G140100, Prupe.1G272500, Prupe.4G066400, Prupe.7G156800, Prupe.7G098900, Prupe.7G129800, Prupe.1G365500, Prupe.4G082500, Prupe.1G335900, Prupe.5G116600, Prupe.2G268000, Prupe.8G249800, Prupe.1G567700, Prupe.7G219400, Prupe.2G310200, Prupe.3G191600, Prupe.5G164000, Prupe.6G161500, Prupe.5G099700, Prupe.1G489800, Prupe.6G276000, Prupe.6G142200, Prupe.5G197100, Prupe.3G213900, Prupe.4G225600,
Prupe.6G039300, Prupe.7G047300, Prupe.6G031300, Prupe.1G571500, Prupe.1G339200, Prupe.8G055600, Prupe.8G035200, Prupe.8G033200, Prupe.8G001100, Prupe.6G108000, Prupe.1G477500, Prupe.6G056700, Prupe.5G081600, Prupe.8G124800, Prupe.4G042600, Prupe.8G172900, Prupe.3G299100, Prupe.4G002000, Prupe.3G094800, Prupe.1G329600, Prupe.1G098300, Prupe.5G233700, Prupe.6G005100, Prupe.2G194200, Prupe.6G148300,
Prupe.1G180000, Prupe.1G153900, Prupe.2G273800, Prupe.4G124800, Prupe.3G156800, Prupe.5G124200, Prupe.2G085900, Prupe.1G247900, Prupe.2G111900, Prupe.1G388600, Prupe.6G052000, Prupe.7G146500, Prupe.1G428500, Prupe.1G137000, Prupe.7G257600, Prupe.7G263000, Prupe.8G199700, Prupe.3G133700, Prupe.2G087200, Prupe.1G584400, Prupe.1G200700, Prupe.5G039800, Prupe.1G220600, Prupe.3G314100, Prupe.2G242100
